One subsystem of EMBL GEMs Deinococcus marmoris DSM 12784, a genome-scale metabolic model of Deinococcus marmoris DSM 12784: 25 reactions and 29 genes.
The model file names no subsystems; reactions are grouped by the subsystem or pathway that their identifiers have in BiGG, VMH, KEGG or MetaCyc, so a group may be only a fragment of its pathway.

1. Acetylornithine deacetylase, EC 3.5.1.16
   N2-Acetyl-L-ornithine + H2O -> Acetate + Ornithine  (cytosol)
   Genes: WP_029482047.1

2. Ornithine carbamoyltransferase, EC 2.1.3.3
   Carbamoyl phosphate + Ornithine <-> L-Citrulline + H+ + Phosphate  (cytosol)
   Genes: WP_029481862.1

3. Argininosuccinate synthase, EC 6.3.4.5
   L-Aspartate + ATP + L-Citrulline -> AMP + N(omega)-(L-Arginino)succinate + H+ + Diphosphate  (cytosol)
   Genes: WP_029481246.1

4. Argininosuccinate lyase, EC 4.3.2.1
   N(omega)-(L-Arginino)succinate <-> L-Arginine + Fumarate  (cytosol)
   Genes: WP_029481249.1 or WP_029484583.1

5. Arginine decarboxylase, EC 4.1.1.19
   L-Arginine + H+ -> Agmatine + CO2  (cytosol)
   Genes: WP_029483116.1

6. Agmatinase, EC 3.5.3.11
   Agmatine + H2O -> Putrescine + Urea  (cytosol)
   Genes: WP_029481766.1

7. Putrescine Transaminase, EC 2.6.1.82
   2-Oxoglutarate + Putrescine -> 4-Aminobutanal + L-Glutamate  (cytosol)
   Genes: WP_051655177.1 or WP_051655325.1

8. Aminobutyraldehyde dehydrogenase, EC 1.2.1.3
   4-Aminobutanal + H2O + NAD+ -> 4-Aminobutanoate + 2 H+ + NADH  (cytosol)
   Genes: WP_051655649.1

9. 4-aminobutyrate transaminase, EC 2.6.1.19
   4-Aminobutanoate + 2-Oxoglutarate -> L-Glutamate + Succinic semialdehyde  (cytosol)
   Genes: WP_029482457.1 or WP_051655325.1

10. N-acetylglutamate synthase, EC 2.3.1.1
   Acetyl-CoA + L-Glutamate -> N-Acetyl-L-glutamate + CoA + H+  (cytosol)
   Genes: WP_029480088.1 or WP_029481253.1

11. Acetylglutamate kinase, EC 2.7.2.8
   N-Acetyl-L-glutamate + ATP -> N-Acetyl-L-glutamyl 5-phosphate + ADP  (cytosol)
   Genes: WP_029481877.1 or WP_029482428.1

12. N-acetyl-g-glutamyl-phosphate reductase, EC 1.2.1.38
   N-Acetyl-L-glutamate 5-semialdehyde + NADP+ + Phosphate <-> N-Acetyl-L-glutamyl 5-phosphate + H+ + NADPH  (cytosol)
   Genes: WP_029480901.1 or WP_029481865.1

13. Acetylornithine transaminase, EC 2.6.1.11
   N2-Acetyl-L-ornithine + 2-Oxoglutarate <-> N-Acetyl-L-glutamate 5-semialdehyde + L-Glutamate  (cytosol)
   Genes: WP_029479832.1 or WP_029483023.1

14. N-acetylornithine deacetylase
   N-Acetyl-L-glutamate 5-semialdehyde + H2O -> Acetate + L-Glutamate 5-semialdehyde  (cytosol)
   Genes: WP_029482047.1

15. L-glutamate 5-semialdehyde dehydratase (spontaneous)
   L-Glutamate 5-semialdehyde -> 1-Pyrroline-5-carboxylate + H+ + H2O  (cytosol)
   Genes: none (spontaneous)

16. 1-pyrroline-5-carboxylate dehydrogenase, EC 1.5.1.12
   1-Pyrroline-5-carboxylate + 2 H2O + NAD+ -> L-Glutamate + H+ + NADH  (cytosol)
   Genes: WP_029484126.1

17. Glutamate 5-kinase, EC 2.7.2.11
   ATP + L-Glutamate -> ADP + L-Glutamate 5-phosphate  (cytosol)
   Genes: WP_029482599.1

18. Glutamate-5-semialdehyde dehydrogenase, EC 1.2.1.41
   L-Glutamate 5-phosphate + H+ + NADPH -> L-Glutamate 5-semialdehyde + NADP+ + Phosphate  (cytosol)
   Genes: WP_029483147.1

19. Pyrroline-5-carboxylate reductase, EC 1.5.1.2
   1-Pyrroline-5-carboxylate + 2 H+ + NADPH -> NADP+ + L-Proline  (cytosol)
   Genes: WP_029480850.1

20. Pyrroline-5-carboxylate reductase(nadh), EC 1.5.99.8
   1-Pyrroline-5-carboxylate + 2 H+ + NADH -> NAD+ + L-Proline  (cytosol)
   Genes: WP_029480850.1

21. Succinate-semialdehyde dehydrogenase (NAD), EC 1.2.1.24
   H2O + NAD+ + Succinic semialdehyde -> 2 H+ + NADH + Succinate  (cytosol)
   Genes: WP_029479975.1 or WP_029482966.1

22. Succinate-semialdehyde dehydrogenase (NADP), EC 1.2.1.79
   H2O + NADP+ + Succinic semialdehyde -> 2 H+ + NADPH + Succinate  (cytosol)
   Genes: WP_029479975.1 or WP_051655011.1

23. Ornithine transaminase, EC 2.6.1.13
   2-Oxoglutarate + Ornithine -> L-Glutamate + L-Glutamate 5-semialdehyde  (cytosol)
   Genes: WP_051655177.1

24. Aminopeptidase (pro-gly)
   H2O + L-Prolinylglycine -> Glycine + L-Proline  (cytosol)
   Genes: WP_029479766.1

25. Carbamoyl-phosphate synthase (glutamine-hydrolysing), EC 6.3.5.5
   2 ATP + L-Glutamine + H2O + Bicarbonate -> 2 ADP + Carbamoyl phosphate + L-Glutamate + 2 H+ + Phosphate  (cytosol)
   Genes: WP_029480745.1 or WP_029482742.1 or (WP_029480745.1 and WP_029482742.1)

Subsystem: Arginine and proline metabolism